Target: Cops6
Organism: Mus musculus (translated from human by orthology)
Identifier: O88545
Protein name: COP9 signalosome complex subunit 6

Regulation collected from pathway and interaction resources:
Akt1 (RAC-alpha serine/threonine-protein kinase) activates Cops6 [PhosphoSite, SIGNOR, iPTMnet; PMID 23095642, 26318036]
Mapk1 (Mitogen-activated protein kinase 1) acts on Cops6 [PhosphoSite, REACH, iPTMnet; PMID 26267535]
Stk40 (Serine/threonine-protein kinase 40) acts on Cops6 [HPRD, PhosphoPoint, SPIKE; PMID 16169070]
Trib3 (Tribbles homolog 3) activates Cops6 [HPRD, PhosphoPoint, SPIKE, Wang; PMID 16169070]
Signalling regulators without a cited paper, each activates Cops6: Cdk6, Csnk2a2, Fgfr4, Hipk1, Mapk15, Prkaa2, Prp4k, Ptk2, Srpk2, Stk4 [Wang]
Phosphorylation at Ser57 by Akt1 [SIGNOR; PMID 23095642]
Binding partners, no direction known: A430005L14Rik [HPRD, SPIKE; PMID 16169070, 17145710]; Cdh10 [HPRD, SPIKE; PMID 16169070]; Cdkn2c [HPRD, SPIKE; PMID 16169070]; Chrnb1 [HPRD, SPIKE; PMID 16169070]; Cops2 [HINT, HPRD, Lit-BM-17; PMID 10903862, 19615732, 25043011, 27029275, 31444342, 32034103, 33961781, 38332366, 11285227, 11337588, 16045761, 21145461, 26186194]; Cops3 [HINT, HPRD, InnateDB, IntAct; PMID 19615732, 20399188, 24421388, 25043011, 27029275, 31444342, 32034103, 33961781, 38332366, 11285227, 11337588, 9535219]; Cops5 [HINT, HPRD, InnateDB, IntAct, Lit-BM-17, SPIKE; PMID 11285227, 11337588, 12220626, 19141280, 19615732, 20399188, 21625211, 25043011, 25144743, 27029275, 31444342, 32034103, 33961781, 38332366, 21145461, 18850735, 26186194, 16713569]; Cops6 [BioGRID, HINT, HPRD, Lit-BM-17; PMID 25242525, 12615944, 32034103, 21145461]; Cops7a [HINT, Lit-BM-17; PMID 10903862, 19141280, 19615732, 23086934, 25043011, 26496610, 27029275, 33961781, 17403899, 21145461, 26186194, 27833851]; Cops8 [HINT, HPRD; PMID 19615732, 25043011, 27029275, 31444342, 32034103, 33961781, 38332366, 11285227, 11337588]; Cox17 [HPRD, SPIKE; PMID 16169070]; Cox5a [HPRD, SPIKE; PMID 16169070]; Creld1 [HPRD, SPIKE; PMID 16169070]; Cripto [HPRD, SPIKE; PMID 16169070]; Cul1 [HINT, HPRD, InnateDB; PMID 11337588, 19141280, 19615732, 21145461]; Cul2 [HINT, InnateDB; PMID 19615732, 31444342, 33961781, 21145461]; Cul3 [HINT, InnateDB; PMID 19615732, 33961781, 37207277, 21145461]; Cul4a [HINT, InnateDB; PMID 19615732, 30945288, 33961781, 21145461]; Cul4b [HINT, InnateDB; PMID 19615732, 26496610, 33961781, 21145461]; Cul5 [HINT, HPRD, InnateDB; PMID 11337588, 19615732, 33961781, 21145461]; Dda1 [HINT, SPIKE; PMID 19615732, 33961781]; Dis3l2 [HPRD, SPIKE; PMID 16169070]; Edn1 [HPRD, SPIKE; PMID 16169070, 16713569]; Eif3e [HPRD, Lit-BM-17; PMID 12220626]; Emd [HPRD, SPIKE; PMID 16169070]; Ep300 [HPRD, SPIKE; PMID 16169070]; Erh [HPRD, SPIKE; PMID 16169070]; Fau [HPRD, SPIKE; PMID 16169070]; Gps1 [HINT, HPRD; PMID 19141280, 19615732, 20399188, 24421388, 25043011, 27029275, 31444342, 32034103, 33961781, 38332366, 11285227, 11337588]; Hmox2 [HPRD, SPIKE; PMID 16169070]
Binding partners, no direction known: Lama4 [HPRD, SPIKE; PMID 16169070]; Lpl [HPRD, SPIKE; PMID 16169070]; Map7d1 [HPRD, SPIKE; PMID 16169070, 17145710]; Mif [HPRD, SPIKE; PMID 15757663]; Mnat1 [HPRD, SPIKE; PMID 16169070]; Mycbp [HPRD, SPIKE; PMID 16169070]; Nedd8 [HINT, InnateDB; PMID 19615732, 25144743, 31444342, 34642328, 21145461]; Nr3c1 [HPRD, InnateDB; PMID 12237292]; Orai2 [HPRD, SPIKE; PMID 16169070, 17145710]; Pafah1b3 [HPRD, SPIKE; PMID 16169070]; Pbx2 [HPRD, SPIKE; PMID 14667819, 16189514]; Pdzk1ip1 [HPRD, SPIKE; PMID 16169070]; Pfkl [HPRD, SPIKE; PMID 16169070, 16713569]; Phyhip [HPRD, SPIKE; PMID 16169070]; Pmf1 [HPRD, SPIKE; PMID 16169070]; Prkra [HPRD, SPIKE; PMID 16169070]; Psap [HPRD, SPIKE; PMID 16169070, 16713569]; Psmd11 [HPRD, SPIKE; PMID 16169070]; Pten [HPRD, SPIKE; PMID 16169070]; Qtrt1 [HPRD, SPIKE; PMID 16169070]; Rab27a [HPRD, SPIKE; PMID 16169070]; Rfc5 [HPRD, SPIKE; PMID 16169070]; Rogdi [HPRD, SPIKE; PMID 16169070, 17145710]; Rpa2 [HPRD, SPIKE; PMID 16169070]; Rpl15 [HPRD, Lit-BM-17, SPIKE; PMID 16169070, 21145461]; S100a10 [HPRD, SPIKE; PMID 16169070]; Sat1 [HPRD, SPIKE; PMID 16169070]; Serpina5 [HPRD, SPIKE; PMID 16169070]; Serpinb9 [HPRD, SPIKE; PMID 16169070]; Serpinb9b [HPRD, SPIKE; PMID 16169070]
Binding partners, no direction known: Serpinb9d [HPRD, SPIKE; PMID 16169070]; Slc2a1 [HPRD, SPIKE; PMID 16169070]; Smn1 [HPRD, Lit-BM-17, SPIKE; PMID 16169070, 21900206]; Snrpg [HPRD, SPIKE; PMID 16169070]; Stx5 [HPRD, SPIKE; PMID 16169070]; Sult1e1 [HPRD, SPIKE; PMID 16169070]; Tk1 [HPRD, Lit-BM-17, SPIKE; PMID 16169070, 21900206]; Trdmt1 [HPRD, SPIKE; PMID 16169070]; Vim [HPRD, SPIKE; PMID 15383276, 16713569]; Wipi2 [HPRD, SPIKE; PMID 16169070]; Zeb2 [HPRD, SPIKE; PMID 16169070]; Znf24 [HPRD, SPIKE; PMID 16169070]